Urea degradation in Sulfitobacter delicatus

Class: Nitrogen metabolism. Proteins placed by automatic annotation (unreviewed entries).

Sub-pathway: CO(2) and NH(3) from urea (urease route)
Step 1 of 1: urease (EC 3.5.1.5). Genes: ureC (SAMN04489759_11526, A0A1G7YEV1), ureB (SAMN04489759_11527, A0A1G7YFA4), ureA (SAMN04489759_11529, A0A1G7YFH7)
  urea + 2 H2O + H(+) = hydrogencarbonate + 2 NH4(+) [RHEA:20557]
